Organism: Petunia axillaris
Source: MapMan bin assignment (PLAZA 5.0)

Subunit alpha (1):
Peaxi162Scf00434g00616

Subunit beta (1):
Peaxi162Scf00387g00068

MapMan bin: Amino acid metabolism > biosynthesis > shikimate family > tryptophan > tryptophan synthase heterodimer
Identifier: 4.1.5.3.5
Parent bin: Amino acid metabolism > biosynthesis > shikimate family > tryptophan
Child terms with annotated genes: Amino acid metabolism > biosynthesis > shikimate family > tryptophan > tryptophan synthase heterodimer > subunit alpha (1); Amino acid metabolism > biosynthesis > shikimate family > tryptophan > tryptophan synthase heterodimer > subunit beta (1)
